One subsystem of 698960.3 (emmamglass/bacterialvaginosis_interactions), a genome-scale metabolic model of Gardnerella greenwoodii 00703Dmash: 5 reactions and 3 genes.
The model file names no subsystems; reactions are grouped by the subsystem or pathway that their identifiers have in BiGG, VMH, KEGG or MetaCyc, so a group may be only a fragment of its pathway.
Identifiers like gvg:HMPREF0421_20443 are KEGG genes, often of other species, which seem to stand in for this genome's matching genes.

- Dihydroneopterin ⇌ Glycolaldehyde + 6-hydroxymethyl dihydropterin in the cytosol. Dihydroneopterin Aldolase (EC 4.1.2.25), encoded by gvg:HMPREF0421_20443.
- 6-hydroxymethyl dihydropterin + ATP ⇌ AMP + 2-Amino-4-hydroxy-6-hydroxymethyl-7-8-dihydropteridinediphosphate + 2 H+ in the cytosol. 2-amino-4-hydroxy-6-hydroxymethyldihydropteridine diphosphokinase (EC 2.7.6.3), encoded by gvg:HMPREF0421_20443.
- L-Glutamine + Chorismate ⇌ ADC + L-Glutamate in the cytosol. Aminodeoxychorismate Synthase (EC 2.6.1.85), encoded by roa:Pd630_LPD03332.
- Dihydropteroate + ATP + L-Glutamate → Dihydrofolate + ADP + Phosphate + H+ in the cytosol. 7,8-dihydrofolate synthetase (EC 6.3.2.12, 6.3.2.17), encoded by gva:HMPREF0424_0464.
- ADC → ABEE + Pyruvate + H+ in the cytosol. 4-amino-4-deoxychorismate pyruvate-lyase (EC 4.1.3.38), no gene assigned.

Subsystem: Folate biosynthesis